# DNA damage response > nucleotide excision repair (NER) > multi-functional TFIIh complex > CAK kinase module > cyclin-dependent kinase subunit

Organism: Solanum tuberosum
Source: MapMan bin assignment (PLAZA 5.0)

Genes assigned to this bin (1):
- LOC102591981 (cyclin-dependent kinase D-3-like)

Identifier: 14.6.3.1.3
Parent bin: DNA damage response > nucleotide excision repair (NER) > multi-functional TFIIh complex > CAK kinase module
